Lipid metabolism > glycerolipid synthesis > phosphatidylethanolamine
Ostreococcus lucimarinus, MapMan bin assignment (Mercator4 X4, Ensembl Plants 39)

Identifier: 5.2.2
Parent bin: Lipid metabolism > glycerolipid synthesis
Child terms with annotated genes: Lipid metabolism > glycerolipid synthesis > phosphatidylethanolamine > CDP-ethanolamine pathway (3)

Lipid metabolism > glycerolipid synthesis > phosphatidylethanolamine > CDP-ethanolamine pathway (3):
OSTLU_93031, OSTLU_33520, OSTLU_8198
